# protein > degradation > ubiquitin > ubiquitin protease

Organism: Eucalyptus grandis
Source: MapMan bin assignment (MapMan 3, Phytozome 201)

Genes assigned to this bin (26):
- EUGRSUZ_C00299
- EUGRSUZ_C00331
- EUGRSUZ_C00496
- EUGRSUZ_C00509
- EUGRSUZ_C00512
- EUGRSUZ_C00530
- EUGRSUZ_E04341
- LOC104414325 (ubiquitin carboxyl-terminal hydrolase 2)
- LOC104415848 (ubiquitin carboxyl-terminal hydrolase 27)
- LOC104418271 (ubiquitin carboxyl-terminal hydrolase 4)
- LOC104421367 (ubiquitin carboxyl-terminal hydrolase 8)
- LOC104425547 (ubiquitin carboxyl-terminal hydrolase 12)
- LOC104436095 (ubiquitin carboxyl-terminal hydrolase 23)
- LOC104436170 (uncharacterized LOC104436170)
- LOC104438389 (ubiquitin carboxyl-terminal hydrolase 18)
- LOC104438409 (ubiquitin C-terminal hydrolase 22)
- LOC104442021 (ubiquitin carboxyl-terminal hydrolase 21)
- LOC104445851 (ubiquitin carboxyl-terminal hydrolase 26)
- LOC104446806 (ubiquitin carboxyl-terminal hydrolase 8)
- LOC104448022 (ubiquitin carboxyl-terminal hydrolase 16)
- LOC104448385 (ubiquitin carboxyl-terminal hydrolase 14)
- LOC104448641 (ubiquitin carboxyl-terminal hydrolase 25)
- LOC104449171 (ubiquitin carboxyl-terminal hydrolase 17)
- LOC104450046 (ubiquitin carboxyl-terminal hydrolase 15)
- LOC104454566 (ubiquitin carboxyl-terminal hydrolase 24)
- XM_030639711.1

Identifier: 29.5.11.5
Parent bin: protein > degradation > ubiquitin
